# Lipid metabolism > lipid trafficking > endoplasmic reticulum-plastid lipid transfer > TGD lipid importer complex

Organism: Chenopodium quinoa
Source: MapMan bin assignment (PLAZA 5.0)

Lipid metabolism > lipid trafficking > endoplasmic reticulum-plastid lipid transfer > TGD lipid importer complex > permease component TGD1 (2):
- AUR62010234
- LOC110682272 (protein TRIGALACTOSYLDIACYLGLYCEROL 1, chloroplastic-like)

Lipid metabolism > lipid trafficking > endoplasmic reticulum-plastid lipid transfer > TGD lipid importer complex > substrate binding component TGD2 (2):
AUR62038882 LOC110727070

Lipid metabolism > lipid trafficking > endoplasmic reticulum-plastid lipid transfer > TGD lipid importer complex > ATPase component TGD3 (2):
AUR62000331, LOC110701116

Identifier: 5.8.2.2
Parent bin: Lipid metabolism > lipid trafficking > endoplasmic reticulum-plastid lipid transfer
Child terms with annotated genes: Lipid metabolism > lipid trafficking > endoplasmic reticulum-plastid lipid transfer > TGD lipid importer complex > permease component TGD1 (2); Lipid metabolism > lipid trafficking > endoplasmic reticulum-plastid lipid transfer > TGD lipid importer complex > substrate binding component TGD2 (2); Lipid metabolism > lipid trafficking > endoplasmic reticulum-plastid lipid transfer > TGD lipid importer complex > ATPase component TGD3 (2)
